# NCAM2
Organism: Homo sapiens
Evidence: text mining, prediction, high-throughput screens or automatic expansion of pathway diagrams; not curated as such by hand
Identifier: O15394
Protein name: Neural cell adhesion molecule 2

Text-mined or predicted regulation:
1. AR (Androgen receptor) regulates transcription of NCAM2 [HTRIdb, ReMap, DoRothEA confidence D; PMID 20610535]
2. STAT5A (Signal transducer and activator of transcription 5A) induces transcription of NCAM2 [ExTRI; PMID 16840779]
3. Transcription factors without a cited paper, each regulates transcription of NCAM2: ADNP, AHR, ARNT, CEBPG, DUX4, ERG, GABPA, GATA2, HIF1A, HOXB13, NME2, PAX8, POU4F2 [ReMap, DoRothEA confidence D]; CEBPA, CTCF, FOS, MITF, RUNX1, STAT1, TAL1, TFAP2C [PAZAR, DoRothEA confidence D]; EGR1 [HOCOMOCO, PAZAR, DoRothEA confidence C]; ESR1, GATA3, VDR [PAZAR, ReMap, DoRothEA confidence B]; FOXA1 [ARACNe-GTEx, PAZAR, ReMap, DoRothEA confidence B]; GTF2B [ENCODE-proximal]; SOX2 [ARACNe-GTEx, PAZAR, DoRothEA confidence D]